Nutrient uptake > nitrogen assimilation > aspartate aminotransferase
Petunia axillaris, MapMan bin assignment (PLAZA 5.0)

Identifier: 25.1.6
Parent bin: Nutrient uptake > nitrogen assimilation

Genes assigned to this bin (5):
Peaxi162Scf00523g00015, Peaxi162Scf00116g00313, Peaxi162Scf00231g00332, Peaxi162Scf00595g00426, Peaxi162Scf00469g00531
